Organism: Penicillium expansum. Proteins placed by automatic annotation (unreviewed entries).

Sub-pathway: D-xylulose 5-phosphate from L-arabinose (fungal route)
Step 4 of 5: D-xylulose reductase (EC 1.1.1.9). Genes: PEX2_030430 (A0A0A2JSP4), PEX2_088810 (A0A0A2K0I6)
  xylitol + NAD(+) = D-xylulose + NADH + H(+) [RHEA:20433]

Pathway: L-arabinose degradation via L-arabinitol (carbohydrate degradation) in Penicillium expansum.
